A KEGG organism pathway
Organism: Deinococcus deserti (Prokaryotes > Bacteria > Deinococcota > Deinococcus)
Projected from a reference pathway through KEGG orthologs, so not all of it need apply to this organism.

Reaction sequence 1:
1) Pyruvate => (S)-2-Acetolactate. (S)-2-Acetolactate + CO2 <=> 2 Pyruvate (R00226, EC 2.2.1.6). Catalysed by acetolactate synthase I/II/III large subunit: ilvB (Deide_16810); acetolactate synthase I/III small subunit: ilvH (Deide_16820).
2) (S)-2-Acetolactate <=> 3-Hydroxy-3-methyl-2-oxobutanoic acid (R05071, EC 1.1.1.86). Catalysed by ketol-acid reductoisomerase: ilvC (Deide_16830).
3) 3-Hydroxy-3-methyl-2-oxobutanoic acid <=> (R)-2,3-Dihydroxy-3-methylbutanoate. (R)-2,3-Dihydroxy-3-methylbutanoate + NADP+ <=> 3-Hydroxy-3-methyl-2-oxobutanoic acid + NADPH + H+ (R04440, EC 1.1.1.86). Catalysed by ketol-acid reductoisomerase: ilvC.
  Alternative to steps 2-3: (S)-2-Acetolactate => (R)-2,3-Dihydroxy-3-methylbutanoate. (R)-2,3-Dihydroxy-3-methylbutanoate + NADP+ <=> (S)-2-Acetolactate + NADPH + H+ (R04439, EC 1.1.1.86). Catalysed by ketol-acid reductoisomerase: ilvC.
4) (R)-2,3-Dihydroxy-3-methylbutanoate => 3-Methyl-2-oxobutanoic acid. (R)-2,3-Dihydroxy-3-methylbutanoate <=> 3-Methyl-2-oxobutanoic acid + H2O (R04441, EC 4.2.1.9). Catalysed by dihydroxy-acid dehydratase: Deide_10590.
5) 3-Methyl-2-oxobutanoic acid => L-Valine. L-Valine + 2-Oxoglutarate <=> 3-Methyl-2-oxobutanoic acid + L-Glutamate (R01214, EC 2.6.1.42). Catalysed by branched-chain amino acid aminotransferase: Deide_09200.
6) New starting compound: 2-Oxobutanoate => (S)-2-Aceto-2-hydroxybutanoate. Pyruvate + 2-Oxobutanoate <=> (S)-2-Aceto-2-hydroxybutanoate + CO2 (R08648, EC 2.2.1.6). Catalysed by acetolactate synthase I/II/III large subunit: ilvB; acetolactate synthase I/III small subunit: ilvH.
7) (S)-2-Aceto-2-hydroxybutanoate <=> (R)-3-Hydroxy-3-methyl-2-oxopentanoate (R05069, EC 1.1.1.86). Catalysed by ketol-acid reductoisomerase: ilvC.
8) (R)-3-Hydroxy-3-methyl-2-oxopentanoate <=> (R)-2,3-Dihydroxy-3-methylpentanoate. (R)-2,3-Dihydroxy-3-methylpentanoate + NADP+ <=> (R)-3-Hydroxy-3-methyl-2-oxopentanoate + NADPH + H+ (R05068, EC 1.1.1.86). Catalysed by ketol-acid reductoisomerase: ilvC.
9) (R)-2,3-Dihydroxy-3-methylpentanoate => (S)-3-Methyl-2-oxopentanoic acid. (R)-2,3-Dihydroxy-3-methylpentanoate <=> (S)-3-Methyl-2-oxopentanoic acid + H2O (R05070, EC 4.2.1.9). Catalysed by dihydroxy-acid dehydratase: Deide_10590.
10) (S)-3-Methyl-2-oxopentanoic acid => L-Isoleucine. L-Isoleucine + 2-Oxoglutarate <=> (S)-3-Methyl-2-oxopentanoic acid + L-Glutamate (R02199, EC 2.6.1.42). Catalysed by branched-chain amino acid aminotransferase: Deide_09200.

Reaction sequence 2:
1) 3-Methyl-2-oxobutanoic acid + Acetyl-CoA => alpha-Isopropylmalate. alpha-Isopropylmalate + CoA <=> Acetyl-CoA + 3-Methyl-2-oxobutanoic acid + H2O (R01213, EC 2.3.3.13). Catalysed by 2-isopropylmalate synthase: leuA (Deide_16870).
2) alpha-Isopropylmalate <=> (2R,3S)-3-Isopropylmalate. alpha-Isopropylmalate <=> 2-Isopropylmaleate + H2O (R03968, EC 4.2.1.33). Catalysed by 3-isopropylmalate/(R)-2-methylmalate dehydratase large subunit: Deide_12420; 3-isopropylmalate/(R)-2-methylmalate dehydratase small subunit: Deide_12400. Then: (2R,3S)-3-Isopropylmalate <=> 2-Isopropylmaleate + H2O (R04001, EC 4.2.1.33). Catalysed by 3-isopropylmalate/(R)-2-methylmalate dehydratase large subunit: Deide_12420; 3-isopropylmalate/(R)-2-methylmalate dehydratase small subunit: Deide_12400.
3) (2R,3S)-3-Isopropylmalate => 4-Methyl-2-oxopentanoate. (2R,3S)-3-Isopropylmalate + NAD+ <=> (2S)-2-Isopropyl-3-oxosuccinate + NADH + H+ (R04426, EC 1.1.1.85). Catalysed by 3-isopropylmalate dehydrogenase: leuB (Deide_12390). Then: 4-Methyl-2-oxopentanoate + CO2 <=> (2S)-2-Isopropyl-3-oxosuccinate (R01652). Non-enzymatic.

Reaction sequence 3 (genes listed for only part of it):
1) Pyruvate => (R)-2-Methylmalate. Reaction R07399. No gene is listed for this step.
2) (R)-2-Methylmalate => 2-Methylmaleate. (R)-2-Methylmalate <=> 2-Methylmaleate + H2O (R03896, EC 4.2.1.35). Catalysed by 3-isopropylmalate/(R)-2-methylmalate dehydratase large subunit: Deide_12420; 3-isopropylmalate/(R)-2-methylmalate dehydratase small subunit: Deide_12400.
3) 2-Methylmaleate => D-erythro-3-Methylmalate. 2-Methylmaleate + H2O <=> D-erythro-3-Methylmalate (R03898, EC 4.2.1.35). Catalysed by 3-isopropylmalate/(R)-2-methylmalate dehydratase large subunit: Deide_12420; 3-isopropylmalate/(R)-2-methylmalate dehydratase small subunit: Deide_12400.
4) D-erythro-3-Methylmalate => 2-Oxobutanoate. 2-Oxobutanoate + CO2 + NADH + H+ <=> D-erythro-3-Methylmalate + NAD+ (R00994, EC 1.1.1.85). Catalysed by 3-isopropylmalate dehydrogenase: leuB.

Further reactions:
  L-Threonine => 2-Oxobutanoate. L-Threonine <=> 2-Oxobutanoate + Ammonia (R00996, EC 4.3.1.19). Catalysed by threonine dehydratase: ilvA (Deide_04330), Deide_1p00860, Deide_3p02420.
  3-Methyl-2-oxobutanoic acid => L-Valine. L-Valine + H2O + NAD+ <=> 3-Methyl-2-oxobutanoic acid + Ammonia + NADH + H+ (R01434, EC 1.4.1.9). Catalysed by leucine dehydrogenase: Deide_00380.
  (S)-3-Methyl-2-oxopentanoic acid => L-Isoleucine. L-Isoleucine + NAD+ + H2O <=> (S)-3-Methyl-2-oxopentanoic acid + Ammonia + NADH + H+ (R02196, EC 1.4.1.9). Catalysed by leucine dehydrogenase: Deide_00380.
  L-Leucine <=> 4-Methyl-2-oxopentanoate. L-Leucine + H2O + NAD+ <=> 4-Methyl-2-oxopentanoate + Ammonia + NADH + H+ (R01088, EC 1.4.1.9). Catalysed by leucine dehydrogenase: Deide_00380.
  L-Leucine <=> 4-Methyl-2-oxopentanoate. L-Leucine + 2-Oxoglutarate <=> 4-Methyl-2-oxopentanoate + L-Glutamate (R01090, EC 2.6.1.42). Catalysed by branched-chain amino acid aminotransferase: Deide_09200.

Name of this pathway: Valine, leucine and isoleucine biosynthesis - Deinococcus deserti
KEGG pathway ddr00290
Class: Metabolism > Amino acid metabolism

Modules complete in this genome:
  Valine/isoleucine biosynthesis, pyruvate => valine / 2-oxobutanoate => isoleucine (M00019)
  Isoleucine biosynthesis, threonine => 2-oxobutanoate => isoleucine (M00570)
  Leucine biosynthesis, 2-oxoisovalerate => 2-oxoisocaproate (M00432)
